Sulfur metabolism - Thermotoga maritima MSB8
KEGG pathway tmm00920
Organism: Thermotoga maritima MSB8 (Prokaryotes > Bacteria > Thermotogota > Thermotoga)
Projected from a reference pathway through KEGG orthologs, so not all of it need apply to this organism.
Class: Metabolism > Energy metabolism

[Cysteine biosynthesis, serine => cysteine (module M00021, complete in this genome)]
1) L-Serine => O-Acetyl-L-serine. L-Serine + Acetyl-CoA <=> O-Acetyl-L-serine + CoA (R00586, EC 2.3.1.30). Catalysed by serine O-acetyltransferase: Tmari_0666.
2) O-Acetyl-L-serine + Hydrogen sulfide => L-Cysteine. O-Acetyl-L-serine + Hydrogen sulfide <=> L-Cysteine + Acetate (R00897, EC 2.5.1.47). Catalysed by cysteine synthase: Tmari_0665.

[Further reactions]
  3'-Phosphoadenylyl sulfate => Adenylyl sulfate. 3'-Phosphoadenylyl sulfate + H2O <=> Adenylyl sulfate + Orthophosphate (R00508, EC 3.1.3.7). Catalysed by bifunctional oligoribonuclease and PAP phosphatase NrnA: Tmari_1603.
  L-Homoserine => O-Succinyl-L-homoserine. Succinyl-CoA + L-Homoserine <=> CoA + O-Succinyl-L-homoserine (R01777, EC 2.3.1.46). Catalysed by homoserine O-succinyltransferase/O-acetyltransferase: Tmari_0883.

[Modules complete in this genome]
  Cysteine biosynthesis, serine => cysteine (M00021)
